Riboflavin/FAD biosynthesis in Viridibacillus JNUCC-6

Genome GCF_015159555.1 (Bacilli); 8 of 12 orthologous groups present.

- ribA, GTP cyclohydrolase II (COG0807; EC 3.5.4.25): JNUCC6_RS05155 (WP_193739969.1, 396 aa)
- RibD1, Diaminohydroxyphosphoribosylaminopyrimidine deaminase (COG0117; EC 3.5.4.26): JNUCC6_RS05165 (WP_193739971.1, 374 aa)
- RibD2, 5-amino-6-(5-phosphoribosylamino)uracil reductase (COG1985; EC 1.1.1.193): JNUCC6_RS05165 (WP_193739971.1, 374 aa)
- RibB, 3,4-dihydroxy-2-butanone 4-phosphate synthase (COG0108; EC 4.1.99.12): JNUCC6_RS05155 (WP_193739969.1, 396 aa)
- RibE, 6,7-dimethyl-8-ribityllumazine synthase (COG0054; EC 2.5.1.78): JNUCC6_RS05150 (WP_193739968.1, 154 aa)
- RibC, Riboflavin synthase (COG0307; EC 2.5.1.9): JNUCC6_RS05160 (WP_193739970.1, 212 aa)
- RibF1, FAD synthase (COG0196; EC 2.7.7.2): JNUCC6_RS20190 (WP_193741169.1, 315 aa)
- RibL, FAD synthase (COG0615; EC 2.7.7.2): JNUCC6_RS17775 (WP_053417861.1, 132 aa)
Not found in this genome: gch3 (COG2429), ArfB (COG1402), RibCA (COG1731), RifK (COG1339)
